Protein pupylation in Micromonospora orduensis

Class: Protein modification. Proteins placed by automatic annotation (unreviewed entries).

Other members. Genes: pafA (FHG89_11125, A0A5C4QS28)
